# Glycerolipid metabolism - Auritidibacter ignavus
KEGG pathway aig00561
Organism: Auritidibacter ignavus (Prokaryotes > Bacteria > Actinomycetota > Auritidibacter)
Projected from a reference pathway through KEGG orthologs, so not all of it need apply to this organism.
Only part of this genome's gene assignments is listed here.
Class: Metabolism > Lipid metabolism

[Reactions]
1-Acyl-sn-glycerol 3-phosphate => Phosphatidate. Phosphatidate + CoA <=> 1-Acyl-sn-glycerol 3-phosphate + Acyl-CoA (R02241, EC 2.3.1.51). Catalysed by 1-acyl-sn-glycerol-3-phosphate acyltransferase: QDX25_02575.
sn-Glycerol 3-phosphate => Glycerol. sn-Glycerol 3-phosphate + H2O <=> Glycerol + Orthophosphate (R00841, EC 3.1.3.21). Catalysed by glycerol-1-phosphatase: QDX25_04330.
Glycerol => sn-Glycerol 3-phosphate. ATP + Glycerol <=> ADP + sn-Glycerol 3-phosphate (R00847, EC 2.7.1.30). Catalysed by glycerol kinase: glpK (QDX25_03350).
D-Glyceraldehyde <=> D-Glycerate. D-Glyceraldehyde + NAD+ + H2O <=> D-Glycerate + NADH + H+ (R01752, EC 1.2.1.3). Catalysed by aldehyde dehydrogenase (NAD+): QDX25_08745.
D-Glycerate => 2-Phospho-D-glycerate. D-Glycerate + ATP <=> 2-Phospho-D-glycerate + ADP (R08572, EC 2.7.1.165). Catalysed by glycerate 2-kinase: QDX25_11565.
